LOC105164992 targets
Sesamum indicum, PlantRegMap

Method: promoter motif matches that lie in conserved elements or pass the FunTFBS conservation filter

Targets with a functional binding site (FunTFBS) (330):
LOC105177919, LOC105157700, LOC105166293, LOC105158357, LOC105171914, LOC105164252, LOC105177370, LOC105160088, LOC105171939, LOC105163251, LOC105168815, LOC105158477, LOC105159481, LOC105165492, LOC105155863, LOC105169504, LOC105163805, LOC105170684, LOC105166926, LOC105169227, LOC105177861, LOC105177478, LOC105178415, LOC105167574, LOC105170350,
LOC105177342, LOC105160671, LOC105159003, LOC105168425, LOC105165821, LOC105167543, LOC105164808, LOC105162017, LOC105172671, LOC105159631, LOC105162665, LOC105170939, LOC105157837, LOC105161620, LOC105157058, LOC105163511, LOC105166109, LOC105162957, LOC105163603, LOC105166924, LOC105164813, LOC105158779, LOC105160372, LOC105175817, LOC105179535,
LOC105156048, LOC105169776, LOC105162514, TRNAA-AGC, LOC105156330, LOC105158643, LOC105176474, LOC105175948, LOC105166266, LOC105172543, LOC105174939, LOC105173316, LOC105158155, LOC105176063, LOC105168736, LOC105172142, LOC105169291, LOC105166159, LOC105166912, LOC105176328, LOC105157834, LOC105165861, LOC105177309, LOC105157893, LOC105171828,
LOC105155720, LOC105166807, LOC105169619, LOC105161359, LOC105180250, LOC105161802, LOC105165932, LOC105169422, LOC105174082, LOC105166679, LOC105155429, LOC105165523, LOC105165328, LOC105159762, LOC105172876, LOC105172447, TRNAQ-CUG, LOC105162386, LOC105161797, LOC105155936, LOC105178382, LOC105157749, LOC105172538, LOC105156332, LOC105175637,
LOC105180241, LOC105156565, LOC105170669, LOC105162866, LOC105166936, LOC105175543, LOC105177656, LOC105174087, LOC105173450, LOC105158315, LOC105177090, LOC105159629, LOC105157086, TRNAS-CGA, LOC105170083, TRNAS-AGA, LOC105165134, LOC105157890, LOC105174759, LOC105166499, LOC105167751, LOC105176711, LOC105157922, LOC105162823, LOC105163820,
LOC105172811, LOC105160480, LOC105180055, LOC105170810, LOC105162297, LOC105166771, LOC105163081, LOC105171564, LOC105170498, LOC105158598, LOC105173119, LOC105157804, LOC105170804, LOC105155736, LOC105180002, LOC105160492, LOC105163598, LOC105166429, LOC105173941, LOC105159315, LOC105171669, LOC105158095, LOC105156779, LOC105171541, LOC105167593,
LOC105162664, LOC105171327, LOC105159151, LOC105159323, LOC105169883, LOC105166624, LOC105157899, LOC105167202, LOC105166296, LOC105177435, LOC105173282, LOC105163926, LOC105176507, LOC105155793, LOC105174506, LOC105167637, LOC105172866, LOC105156643, LOC105155621, LOC105160179, LOC105163035, LOC105169542, LOC105163818, LOC105155712, LOC105156304,
LOC105166408, LOC105156961, LOC105165310, LOC105170805, LOC105177674, LOC105158316, LOC105167534, LOC105170997, LOC105173513, LOC105167603, LOC105179934, LOC105158384, LOC105162713, LOC105171227, LOC105164113, LOC105168673, LOC105179346, LOC105163034, LOC105170236, LOC105163370, LOC105157083, LOC105170315, LOC105163687, LOC105175049, LOC105168627,
LOC105164688, LOC105168480, LOC105165325, LOC105160562, LOC105165085, LOC105169434, LOC105162907, LOC105157908, LOC105159052, LOC105166134, LOC105164303, LOC105162833, LOC105177640, LOC105162396, LOC105160774, LOC105178875, LOC105169971, LOC105170264, LOC105173829, LOC105158517, LOC105162799, LOC105172899, LOC105166640, LOC105177945, LOC105171748,
LOC105177468, LOC105168331, LOC105170020, LOC105165707, LOC105174201, LOC105162749, LOC105166734, LOC105157186, LOC105174670, LOC105178357, LOC105159282, LOC105169463, LOC105158815, LOC105162460, LOC105165783, LOC105156801, LOC105157898, LOC105178264, LOC105174635, LOC105177966, LOC105158027, LOC105179920, LOC105157202, LOC105159001, LOC105166937,
LOC105176192, LOC105177334, LOC105165267, LOC105179248, LOC105165135, LOC105157902, LOC105155530, LOC105177522, LOC105155446, LOC105175151, LOC105155794, LOC105159491, LOC105172746, LOC105174960, LOC105160025, LOC105168329, LOC105158314, LOC105167049, LOC105166648, LOC105159327, TRNAC-GCA, LOC105157790, LOC105169113, LOC105156748, LOC105165409,
LOC105170915, LOC105156642, LOC105165612, LOC105167642, LOC105157168, LOC105173608, LOC105178627, LOC105169726, rrn23, LOC105155386, LOC105165812, LOC105170764, LOC105171565, LOC105156319, LOC105177091, LOC105169356, LOC105166325, LOC105164759, LOC105179787, LOC105179843, LOC105163863, LOC105159086, LOC105178696, LOC105165772, LOC105165280,
LOC105172444, LOC105159882, LOC105161493, LOC105163751, LOC105162174, LOC105163113, LOC105177821, LOC105159713, LOC105155210, LOC105170998, LOC105169385, LOC105165739, LOC105172477, LOC105157907, LOC105172933, LOC105162461, LOC105177057, TRNAM-CAU, LOC105169506, LOC105179057, LOC105168613, TRNAD-GUC, LOC105157341, LOC105156125, LOC105162763,
LOC105167526, LOC105162107, LOC105174230, LOC105156020, LOC105173685

Targets with a motif in a conserved element (700):
infA LOC105155178 LOC105155242 LOC105155363 LOC105155372 LOC105155454 LOC105155456 LOC105155466 LOC105155483 LOC105155578 LOC105155658 LOC105155668 LOC105155717 LOC105155821 LOC105155876 LOC105155896 LOC105155903 LOC105155904 LOC105155935 LOC105155989 LOC105155995 LOC105156030 LOC105156111 LOC105156133 LOC105156153
LOC105156190 LOC105156194 LOC105156285 LOC105156312 LOC105156350 LOC105156376 LOC105156419 LOC105156487 LOC105156549 LOC105156637 LOC105156638 LOC105156658 LOC105156722 LOC105156808 LOC105156836 LOC105156863 LOC105156924 LOC105156998 LOC105157017 LOC105157019 LOC105157024 LOC105157079 LOC105157097 LOC105157102 LOC105157108
LOC105157131 LOC105157149 LOC105157155 LOC105157157 LOC105157183 LOC105157208 LOC105157250 LOC105157251 LOC105157297 LOC105157364 LOC105157391 LOC105157400 LOC105157418 LOC105157441 LOC105157450 LOC105157513 LOC105157571 LOC105157573 LOC105157574 LOC105157619 LOC105157625 LOC105157648 LOC105157660 LOC105157701 LOC105157732
LOC105157777 LOC105157810 LOC105157848 LOC105157856 LOC105157863 LOC105157926 LOC105157930 LOC105157941 LOC105157958 LOC105158024 LOC105158030 LOC105158082 LOC105158187 LOC105158260 LOC105158300 LOC105158307 LOC105158319 LOC105158340 LOC105158345 LOC105158346 LOC105158349 LOC105158392 LOC105158418 LOC105158457 LOC105158459
LOC105158476 LOC105158515 LOC105158523 LOC105158531 LOC105158538 LOC105158569 LOC105158624 LOC105158671 LOC105158775 LOC105158795 LOC105158849 LOC105158921 LOC105158923 LOC105158926 LOC105159000 LOC105159020 LOC105159027 LOC105159114 LOC105159214 LOC105159259 LOC105159280 LOC105159381 LOC105159395 LOC105159506 LOC105159557
LOC105159580 LOC105159612 LOC105159618 LOC105159621 LOC105159764 LOC105159850 LOC105159864 LOC105159949 LOC105160054 LOC105160140 LOC105160145 LOC105160180 LOC105160184 LOC105160202 LOC105160204 LOC105160205 LOC105160209 LOC105160223 LOC105160261 LOC105160264 LOC105160318 LOC105160328 LOC105160342 LOC105160400 LOC105160409
LOC105160414 LOC105160424 LOC105160427 LOC105160490 LOC105160499 LOC105160514 LOC105160559 LOC105160572 LOC105160592 LOC105160683 LOC105160687 LOC105160688 LOC105160690 LOC105160706 LOC105160721 LOC105160736 LOC105160769 LOC105160770 LOC105160788 LOC105160809 LOC105160812 LOC105160836 LOC105160856 LOC105160860 LOC105160876
LOC105160899 LOC105160904 LOC105160906 LOC105160964 LOC105160973 LOC105160982 LOC105160985 LOC105160989 LOC105161086 LOC105161087 LOC105161111 LOC105161115 LOC105161131 LOC105161164 LOC105161195 LOC105161204 LOC105161271 LOC105161291 LOC105161312 LOC105161319 LOC105161321 LOC105161323 LOC105161366 LOC105161410 LOC105161438
LOC105161447 LOC105161473 LOC105161549 LOC105161711 LOC105161718 LOC105161775 LOC105161792 LOC105161847 LOC105161869 LOC105161871 LOC105161888 LOC105161907 LOC105161914 LOC105161916 LOC105161917 LOC105161927 LOC105161974 LOC105162008 LOC105162010 LOC105162011 LOC105162018 LOC105162021 LOC105162075 LOC105162158 LOC105162232
LOC105162346 LOC105162350 LOC105162352 LOC105162354 LOC105162355 LOC105162362 LOC105162398 LOC105162472 LOC105162484 LOC105162568 LOC105162599 LOC105162635 LOC105162675 LOC105162766 LOC105162970 LOC105162971 LOC105162998 LOC105162999 LOC105163053 LOC105163228 LOC105163271 LOC105163272 LOC105163290 LOC105163321 LOC105163326
LOC105163333 LOC105163353 LOC105163360 LOC105163362 LOC105163384 LOC105163408 LOC105163447 LOC105163478 LOC105163512 LOC105163563 LOC105163586 LOC105163587 LOC105163588 LOC105163611 LOC105163626 LOC105163645 LOC105163667 LOC105163686 LOC105163707 LOC105163712 LOC105163725 LOC105163776 LOC105163789 LOC105163808 LOC105163855
LOC105163911 LOC105164002 LOC105164024 LOC105164134 LOC105164255 LOC105164277 LOC105164290 LOC105164351 LOC105164495 LOC105164510 LOC105164520 LOC105164575 LOC105164643 LOC105164645 LOC105164734 LOC105164772 LOC105164824 LOC105164825 LOC105164904 LOC105164911 LOC105164947 LOC105164952 LOC105165049 LOC105165151 LOC105165155
LOC105165180 LOC105165258 LOC105165262 LOC105165301 LOC105165406 LOC105165452 LOC105165512 LOC105165516 LOC105165532 LOC105165594 LOC105165634 LOC105165689 LOC105165719 LOC105165720 LOC105165789 LOC105165843 LOC105165853 LOC105165863 LOC105165888 LOC105165955 LOC105165987 LOC105166000 LOC105166056 LOC105166067 LOC105166232
LOC105166235 LOC105166240 LOC105166278 LOC105166323 LOC105166498 LOC105166506 LOC105166583 LOC105166602 LOC105166645 LOC105166697 LOC105166705 LOC105166814 LOC105166828 LOC105166835 LOC105166907 LOC105167024 LOC105167038 LOC105167040 LOC105167198 LOC105167216 LOC105167217 LOC105167267 LOC105167347 LOC105167450 LOC105167577
LOC105167578 LOC105167626 LOC105167640 LOC105167641 LOC105167812 LOC105167854 LOC105167974 LOC105167981 LOC105168001 LOC105168112 LOC105168120 LOC105168141 LOC105168156 LOC105168213 LOC105168215 LOC105168251 LOC105168336 LOC105168376 LOC105168378 LOC105168379 LOC105168410 LOC105168438 LOC105168521 LOC105168571 LOC105168573
LOC105168594 LOC105168664 LOC105168666 LOC105168703 LOC105168744 LOC105168756 LOC105168795 LOC105168812 LOC105168878 LOC105168970 LOC105169045 LOC105169067 LOC105169118 LOC105169137 LOC105169214 LOC105169244 LOC105169341 LOC105169373 LOC105169401 LOC105169415 LOC105169424 LOC105169425 LOC105169487 LOC105169526 LOC105169540
LOC105169548 LOC105169713 LOC105169741 LOC105169769 LOC105169915 LOC105169973 LOC105169981 LOC105170040 LOC105170063 LOC105170064 LOC105170069 LOC105170092 LOC105170142 LOC105170197 LOC105170251 LOC105170258 LOC105170299 LOC105170477 LOC105170478 LOC105170517 LOC105170541 LOC105170586 LOC105170618 LOC105170626 LOC105170674
LOC105170701 LOC105170716 LOC105170725 LOC105170786 LOC105170890 LOC105170919 LOC105171017 LOC105171030 LOC105171063 LOC105171089 LOC105171149 LOC105171153 LOC105171161 LOC105171236 LOC105171260 LOC105171264 LOC105171310 LOC105171314 LOC105171385 LOC105171441 LOC105171491 LOC105171506 LOC105171539 LOC105171590 LOC105171591
LOC105171715 LOC105171752 LOC105171759 LOC105171762 LOC105171833 LOC105171872 LOC105172009 LOC105172074 LOC105172105 LOC105172108 LOC105172202 LOC105172223 LOC105172268 LOC105172314 LOC105172322 LOC105172325 LOC105172326 LOC105172339 LOC105172405 LOC105172438 LOC105172459 LOC105172473 LOC105172498 LOC105172550 LOC105172613
LOC105172706 LOC105172727 LOC105172741 LOC105172762 LOC105172840 LOC105172865 LOC105172959 LOC105172961 LOC105173024 LOC105173049 LOC105173085 LOC105173128 LOC105173184 LOC105173264 LOC105173375 LOC105173391 LOC105173411 LOC105173590 LOC105173599 LOC105173626 LOC105173675 LOC105173835 LOC105173842 LOC105173848 LOC105173863
LOC105173887 LOC105173977 LOC105173984 LOC105174081 LOC105174123 LOC105174124 LOC105174159 LOC105174164 LOC105174245 LOC105174247 LOC105174415 LOC105174418 LOC105174442 LOC105174572 LOC105174645 LOC105174665 LOC105174724 LOC105174747 LOC105174816 LOC105174817 LOC105174876 LOC105174989 LOC105174992 LOC105175001 LOC105175065
LOC105175095 LOC105175098 LOC105175132 LOC105175147 LOC105175152 LOC105175170 LOC105175234 LOC105175236 LOC105175309 LOC105175343 LOC105175344 LOC105175353 LOC105175359 LOC105175373 LOC105175414 LOC105175423 LOC105175447 LOC105175458 LOC105175509 LOC105175635 LOC105175705 LOC105175722 LOC105175883 LOC105175900 LOC105175902
LOC105175981 LOC105176000 LOC105176009 LOC105176072 LOC105176088 LOC105176127 LOC105176163 LOC105176188 LOC105176198 LOC105176271 LOC105176275 LOC105176321 LOC105176334 LOC105176335 LOC105176383 LOC105176403 LOC105176444 LOC105176490 LOC105176586 LOC105176598 LOC105176639 LOC105176725 LOC105176743 LOC105176744 LOC105176746
LOC105176778 LOC105176792 LOC105176933 LOC105176940 LOC105176942 LOC105176953 LOC105176960 LOC105176987 LOC105177027 LOC105177079 LOC105177119 LOC105177315 LOC105177366 LOC105177378 LOC105177391 LOC105177419 LOC105177421 LOC105177504 LOC105177533 LOC105177622 LOC105177633 LOC105177653 LOC105177715 LOC105177757 LOC105177758
LOC105177801 LOC105177947 LOC105178056 LOC105178081 LOC105178085 LOC105178200 LOC105178215 LOC105178374 LOC105178400 LOC105178430 LOC105178559 LOC105178599 LOC105178610 LOC105178623 LOC105178689 LOC105178835 LOC105178841 LOC105178851 LOC105178901 LOC105179069 LOC105179084 LOC105179160 LOC105179161 LOC105179163 LOC105179164
LOC105179165 LOC105179166 LOC105179170 LOC105179171 LOC105179172 LOC105179173 LOC105179174 LOC105179176 LOC105179177 LOC105179178 LOC105179179 LOC105179183 LOC105179209 LOC105179239 LOC105179272 LOC105179342 LOC105179397 LOC105179440 LOC105179462 LOC105179580 LOC105179630 LOC105179693 LOC105179701 LOC105179731 LOC105179774
LOC105179790 LOC105179797 LOC105179835 LOC105179836 LOC105179837 LOC105179838 LOC105179839 LOC105179908 LOC105179915 LOC105179925 LOC105179952 LOC105179954 LOC105179993 LOC105180029 LOC105180040 LOC105180041 LOC105180048 LOC105180050 LOC105180051 LOC105180053 LOC105180054 LOC105180083 LOC105180084 LOC105180085 LOC105180094
LOC105180101 LOC105180106 LOC105180138 LOC105180169 LOC105180170 LOC105180181 LOC105180256 rpl36 rpoC2 TRNAA-CGC TRNAF-GAA TRNAG-UCC TRNAI-AAU TRNAI-UAU TRNAK-UUU TRNAL-CAA TRNAL-UAA TRNAN-GUU TRNAQ-UUG TRNAR-ACG TRNAR-CCU TRNAT-CGU TRNAT-UGU TRNAV-AAC TRNAV-CAC
